Regulon: LOC104805385 targets
Species: Tarenaya hassleriana
Database: PlantRegMap
Product: uncharacterized LOC104805385
Method: promoter scan with the factor's binding motif, no further support

Genes with the motif in their promoter (214):
LOC104805639, LOC104807348, LOC104801828, LOC104820003, LOC104808051, LOC104823874, LOC104815550, LOC104825985, LOC104800708, LOC104812442, LOC104807255, LOC104819665, LOC104807259, LOC104801375, LOC104806942, LOC104805095, LOC104808756, LOC104805375, LOC104803393, LOC104803418, LOC104819907, LOC104823525, LOC104819338, LOC104815147, LOC104812024,
LOC104812283, LOC104819393, LOC104816045, LOC104813895, LOC104814870, LOC104798579, LOC104814460, LOC104801846, LOC104826159, LOC104800250, LOC104809054, LOC104813649, LOC104805836, TRNAP-UGG, LOC104803702, LOC104812159, LOC104804487, LOC104814668, LOC104807018, LOC104816052, LOC104826900, LOC104819987, LOC104806930, LOC104801360, LOC104826160,
LOC104805041, LOC104815737, LOC104826654, LOC104799073, LOC104826992, LOC104827304, LOC104826639, LOC104822262, TRNAG-GCC, LOC104817151, LOC104816492, LOC104802189, LOC104812238, LOC104811676, LOC104825162, LOC104806620, LOC104819609, LOC104808727, LOC104805044, LOC104820013, LOC104801344, LOC104815995, LOC104801837, LOC104809231, LOC104822422,
LOC104799411, LOC104817844, LOC104803213, LOC104818550, LOC104819036, LOC104801086, LOC104812453, LOC104811763, LOC104817861, LOC104819296, LOC104808953, LOC104804260, LOC104822717, LOC104814135, LOC104818391, LOC104811893, LOC104800789, LOC104808633, LOC104798382, LOC104817854, LOC104818753, LOC104808319, LOC104801579, LOC104825753, LOC104809812,
LOC104807066, LOC104807609, LOC104809320, LOC104799598, LOC104823698, LOC104811019, LOC104821108, LOC104825813, LOC104798906, LOC104802760, LOC104799188, LOC104819163, LOC104824902, LOC104821660, LOC104825699, LOC104811899, LOC104815644, LOC104818600, LOC104804072, LOC104821496, LOC104806015, LOC104826889, LOC104813713, LOC104800203, LOC104799597,
LOC104802543, LOC104818859, LOC104806009, LOC104824074, LOC104818067, LOC104805530, LOC104823307, LOC104808202, LOC104827089, LOC104799023, LOC104807084, LOC104816152, LOC104819037, LOC104809994, LOC104819546, LOC104802141, LOC104815487, LOC104822859, LOC104801571, LOC104823404, LOC104810103, LOC104821938, LOC104820295, LOC104818000, LOC104822424,
LOC104813714, LOC104809470, LOC104816006, LOC104806255, LOC104825299, LOC104800037, LOC104799803, LOC104812411, LOC104805585, LOC104819414, LOC104801311, LOC104805904, LOC104812802, LOC104810927, LOC104811109, LOC104822579, LOC104814849, LOC104822995, LOC104803768, LOC104802994, LOC104827167, LOC104822628, LOC104810065, LOC104819757, LOC104823186,
LOC104824796, LOC104817847, LOC104806265, LOC104816318, LOC104805483, LOC104826974, LOC104823950, LOC104801306, LOC104803556, LOC104814511, LOC104806034, LOC104820980, LOC104806629, LOC104825714, LOC104817482, LOC104805393, LOC104820012, LOC104808089, LOC104818003, LOC104804313, LOC104814702, LOC104817852, LOC104815892, LOC104801921, LOC104802901,
LOC104810576, LOC104811013, LOC104826312, LOC104810017, LOC104806477, LOC104811793, LOC104812731, LOC104807962, LOC104806722, LOC104805098, LOC104806249, LOC104807998, LOC104811560, LOC104806198
